A KEGG organism pathway
Organism: Rhodoferax lithotrophicus (Prokaryotes > Bacteria > Betaproteobacteria > Rhodoferax)
Projected from a reference pathway through KEGG orthologs, so not all of it need apply to this organism.
Only part of this genome's gene assignments is listed here.

Genes
- MIZ03_2793: transcription termination factor Rho [K03628]
- MIZ03_1136: 60 kDa chaperonin [K04077; EC 5.6.1.7]

Name of this pathway: RNA degradation - Rhodoferax lithotrophicus
KEGG pathway rlh03018
Class: Genetic Information Processing > Folding, sorting and degradation

The correct processing, quality control and turnover of cellular RNA molecules are critical to many aspects in the expression of genetic information. In eukaryotes, two major pathways of mRNA decay exist and both pathways are initiated by poly(A) shortening of the mRNA. In the 5' to 3' pathway, this is followed by decapping which then permits the 5' to 3' exonucleolytic degradation of transcripts. In the 3' to 5' pathway, the exosome, a large multisubunit complex, plays a key role. The exosome exists in archaeal cells, too. In bacteria, endoribonuclease E, a key enzyme involved in RNA decay and processing, organizes a protein complex called degradosome. RNase E or R interacts with the phosphate-dependent exoribonuclease polynucleotide phosphorylase, DEAD-box helicases, and additional factors in the RNA-degrading complex.
